Organism: Oryza sativa Japonica Group
Source: MapMan bin assignment (MapMan store resource 541)

Genes assigned to this bin (2):
- LOC4326847 (uncharacterized LOC4326847)
- LOC4337863 (uncharacterized LOC4337863)

MapMan bin: Protein modification > phosphorylation > protein serine/threonine phosphatase superfamily > PPP Fe-Zn-dependent phosphatase families > PP4-class phosphatase complex > regulatory component PP4R3
Identifier: 18.4.25.1.3.3
Parent bin: Protein modification > phosphorylation > protein serine/threonine phosphatase superfamily > PPP Fe-Zn-dependent phosphatase families > PP4-class phosphatase complex
